Fatty acid beta-oxidation in Hanamia caeni

Class: Lipid metabolism. Proteins placed by automatic annotation (unreviewed entries).

Member: 3-hydroxyacyl-CoA dehydrogenase (EC 1.1.1.35). Genes: EFY79_21130 (A0A3M9N2X2)
  a (3S)-3-hydroxyacyl-CoA + NAD(+) = a 3-oxoacyl-CoA + NADH + H(+) [RHEA:22432]
